Organism: Callorhinchus milii. Proteins placed by automatic annotation (unreviewed entries).

Sub-pathway: (R)-noradrenaline from dopamine
Step 1 of 1: dopamine beta-monooxygenase (EC 1.14.17.1). Genes: dbh (A0A4W3IY33)
  dopamine + 2 L-ascorbate + O2 = (R)-noradrenaline + 2 monodehydro-L-ascorbate radical + H2O [RHEA:19117]

Pathway: (R)-noradrenaline biosynthesis (catecholamine biosynthesis) in Callorhinchus milii.
